Organism: Cucumis sativus
Source: MapMan bin assignment (MapMan store resource 536)

Subunit NRPD1 (1):
csav3_3g003630

Subunit NRPD2 (1):
csav3_4g036560

Subunit NRPD3 (1):
csav3_2g010370

Subunit NRPD4 (1):
csav3_6g048110

Subunit NRPD5 (3):
csav3_1g046360, csav3_6g015700, csav3_7g027130

Subunit NRPD7 (2):
csav3_2g013070, csav3_3g012620

Subunit NRPD11 (2):
csav3_3g032080, csav3_7g030940

MapMan bin: RNA biosynthesis > DNA-dependent RNA polymerase complexes > RNA polymerase IV complex
Identifier: 15.1.4
Parent bin: RNA biosynthesis > DNA-dependent RNA polymerase complexes
Child terms with annotated genes: RNA biosynthesis > DNA-dependent RNA polymerase complexes > RNA polymerase IV complex > subunit NRPD1 (1); RNA biosynthesis > DNA-dependent RNA polymerase complexes > RNA polymerase IV complex > subunit NRPD2 (1); RNA biosynthesis > DNA-dependent RNA polymerase complexes > RNA polymerase IV complex > subunit NRPD3 (1); RNA biosynthesis > DNA-dependent RNA polymerase complexes > RNA polymerase IV complex > subunit NRPD4 (1); RNA biosynthesis > DNA-dependent RNA polymerase complexes > RNA polymerase IV complex > subunit NRPD5 (3); RNA biosynthesis > DNA-dependent RNA polymerase complexes > RNA polymerase IV complex > subunit NRPD7 (2); RNA biosynthesis > DNA-dependent RNA polymerase complexes > RNA polymerase IV complex > subunit NRPD11 (2)
